Acetoin degradation in Salimicrobium jeotgali

Class: Ketone degradation. Proteins placed by automatic annotation (unreviewed entries).

Other members. Genes: MJ3_09543 (K2G7T9)
